Ketogluconate Metabolism (SMP0465147)

Organism: Oxalobacter formigenes OXCC13
Category: Metabolite Pathway / Metabolic
Propagated by homology from SMP0002017

Summary
The ketogluconate metabolism starts with the degradation of 2,5-didehydro-D-gluconate either through a NADPH dependent 2,5-diketo-D-gluconate reductase resulting in the release of a NADP and 5-dehydro-D-gluconate or through a NADPH dependent 2,5-diketo-D-gluconate reductase protein complex resulting in the release of a NADP and a 2-keto-L-gulonate. The 2-keto-L-gulonate interacts with a NADPH 2-keto-L-gulonate reductase resulting in a NADP and a L-idonate. The L-idonate interacts with a NADP L-idonate 5-dehydrogenase resulting in the release of hydrogen ion, a NADPH and a 5-dehydro-D-gluconate. The 5-dehydro-D-gluconate interacts with a NADPH driven 5-keto-D-gluconate 5-reductase resulting in the release of a NADP and a D-gluconate. The other way to produce D-gluconate is by having 2,5-Didehydro-D-gluconate interacting with a NADPH and hydrogen ion resulting in the release of a NADP and a 2-keto-D-gluconate which then interact with NADPH a 2-keto-D-gluconate reductase resulting in a NADP and a D-gluconate The D-gluconate is phosphorylated by an ATP driven D-gluconate kinase resulting in a ADP, a hydrogen ion and a D-gluconate 6-phosphate. This compound can either join the Entner-Doudoroff pathway or be metabolized by a NADP dependent 6-phosphogluconate dehydrogenase resulting in a NADPH, a carbon dioxide and a D-ribulose 5-phosphate. The Entner-doudoroff pathway is dehydrated by a phosphogluconate dehydratase resulting in a water molecule and a 2-dehydro-3-deoxy-D-gluconate 6-phosphate. This compound then interacts with a 2-keto-3-deoxygluconate 6-phosphate aldolase resulting in a D-glyceraldehyde 3-phosphate and a pyruvic acid. The d-glyceraldehyde 3-phosphate is incorporated into a glycolysis while the pyruvic acid is decarboxylated into acetyl CoA

Proteins
Reductase; Dihydroxy-acid dehydratase; 3-oxoacyl-[acyl-carrier-protein] reductase

Genes in the diagram
OFBG_01604, ptxD, OFBG_01960, aroB, ilvD, OFBG_01665, OFBG_01537, fabG

Compounds and other labels in the diagram
2,5-Diketo-D-gluconate; 2-Keto-3-deoxy-6-phosphogluconic acid; 2-Keto-L-gluconate; 5-Keto-D-gluconate; Adenosine diphosphate; Adenosine triphosphate; Carbon dioxide; D-Glyceraldehyde 3-phosphate; D-Ribulose 5-phosphate; gluconate 6-phosphate; Gluconic acid; Hydrogen Ion; L-Idonate; NADP; NADPH; Phosphonate; Protein; Pyruvic acid; Water